A KEGG organism pathway
Organism: Robiginitalea biformata (Prokaryotes > Bacteria > Bacteroidota > Robiginitalea)
The steps and any description are KEGG's general ones. This genome's genes are matched to them by orthology.

Reaction sequence 1:
Step 1: L-Ornithine <=> L-Glutamate 5-semialdehyde. L-Ornithine + 2-Oxoglutarate <=> L-Glutamate 5-semialdehyde + L-Glutamate (R00667, EC 2.6.1.13). Catalysed by ornithine--oxo-acid transaminase: RB2501_16159.
Step 2: L-Glutamate 5-semialdehyde <=> (S)-1-Pyrroline-5-carboxylate. L-Glutamate 5-semialdehyde <=> (S)-1-Pyrroline-5-carboxylate + H2O (R03314). Non-enzymatic.
Step 3: (S)-1-Pyrroline-5-carboxylate <=> L-Proline. L-Proline + NAD+ <=> (S)-1-Pyrroline-5-carboxylate + NADH + H+ (R01248, EC 1.5.1.2). Catalysed by pyrroline-5-carboxylate reductase: RB2501_08695, RB2501_13499. Alternatively: L-Proline + NADP+ <=> (S)-1-Pyrroline-5-carboxylate + NADPH + H+ (R01251, EC 1.5.1.2). Catalysed by pyrroline-5-carboxylate reductase: RB2501_08695, RB2501_13499.
Step 4: L-Proline => (S)-1-Pyrroline-5-carboxylate. L-Proline + Quinone <=> (S)-1-Pyrroline-5-carboxylate + Hydroquinone (R01253, EC 1.5.5.2). Catalysed by proline dehydrogenase: RB2501_15259.

Reaction sequence 2:
Step 1: L-Glutamate => L-Glutamyl 5-phosphate. ATP + L-Glutamate <=> ADP + L-Glutamyl 5-phosphate (R00239, EC 2.7.2.11). Catalysed by glutamate 5-kinase: RB2501_13504.
Step 2: L-Glutamyl 5-phosphate => L-Glutamate 5-semialdehyde. L-Glutamate 5-semialdehyde + Orthophosphate + NADP+ <=> L-Glutamyl 5-phosphate + NADPH + H+ (R03313, EC 1.2.1.41). Catalysed by glutamate-5-semialdehyde dehydrogenase: RB2501_13509.
Step 3: L-Glutamate 5-semialdehyde <=> (S)-1-Pyrroline-5-carboxylate. L-Glutamate 5-semialdehyde <=> (S)-1-Pyrroline-5-carboxylate + H2O (R03314). Non-enzymatic.
Step 4: (S)-1-Pyrroline-5-carboxylate <=> L-Proline. Reaction R01251 (RB2501_08695, RB2501_13499), as in step 3 of reaction sequence 1.

Reaction sequence 3 (genes listed for only part of it):
Step 1: L-Arginine => Agmatine. L-Arginine <=> Agmatine + CO2 (R00566, EC 4.1.1.19). Catalysed by arginine decarboxylase: RB2501_05265.
Step 2: Agmatine => Putrescine. Agmatine + H2O <=> Putrescine + Urea (R01157, EC 3.5.3.11). Catalysed by agmatinase: RB2501_05260.
Step 3: New starting compound: S-Adenosyl-L-methionine => S-Adenosylmethioninamine. Reaction R00178. No gene is listed for this step.
Step 4: S-Adenosylmethioninamine + Putrescine => Spermidine. Reaction R01920. No gene is listed for this step.

Further reactions:
L-Glutamate 5-semialdehyde => L-Glutamate. L-Glutamate 5-semialdehyde + NADP+ + H2O <=> L-Glutamate + NADPH + H+ (R13148, EC 1.2.1.88). Catalysed by 1-pyrroline-5-carboxylate dehydrogenase: RB2501_02650.
4-Guanidinobutanamide => 4-Guanidinobutanoate. 4-Guanidinobutanamide + H2O <=> 4-Guanidinobutanoate + Ammonia (R03180, EC 3.5.1.4). Catalysed by amidase: RB2501_01835.
Putrescine => N-Acetylputrescine. Acetyl-CoA + Putrescine <=> CoA + N-Acetylputrescine (R01154, EC 2.3.1.57). Catalysed by diamine N-acetyltransferase: RB2501_16124.
Creatinine <=> Creatine. Creatinine + H2O <=> Creatine (R01884, EC 3.5.2.10). Catalysed by creatinine amidohydrolase: RB2501_02345.
L-Glutamate 5-semialdehyde => L-Glutamate. L-Glutamate 5-semialdehyde + NAD+ + H2O <=> L-Glutamate + NADH + H+ (R00245, EC 1.2.1.88). Catalysed by 1-pyrroline-5-carboxylate dehydrogenase: RB2501_02650.
(S)-1-Pyrroline-5-carboxylate => L-Glutamate. (S)-1-Pyrroline-5-carboxylate + NAD+ + 2 H2O <=> L-Glutamate + NADH + H+ (R00707, EC 1.2.1.88). Catalysed by 1-pyrroline-5-carboxylate dehydrogenase: RB2501_02650.
L-1-Pyrroline-3-hydroxy-5-carboxylate => Hydroxyproline. Hydroxyproline + NAD+ <=> L-1-Pyrroline-3-hydroxy-5-carboxylate + NADH + H+ (R03291, EC 1.5.1.2). Catalysed by pyrroline-5-carboxylate reductase: RB2501_08695, RB2501_13499.
L-1-Pyrroline-3-hydroxy-5-carboxylate => Hydroxyproline. Hydroxyproline + NADP+ <=> L-1-Pyrroline-3-hydroxy-5-carboxylate + NADPH + H+ (R03293, EC 1.5.1.2). Catalysed by pyrroline-5-carboxylate reductase: RB2501_08695, RB2501_13499.
L-4-Hydroxyglutamate semialdehyde => L-erythro-4-Hydroxyglutamate. L-erythro-4-Hydroxyglutamate + NADH + H+ <=> L-4-Hydroxyglutamate semialdehyde + NAD+ + H2O (R05051, EC 1.2.1.88). Catalysed by 1-pyrroline-5-carboxylate dehydrogenase: RB2501_02650.
L-erythro-4-Hydroxyglutamate => (4R)-4-Hydroxy-2-oxoglutarate. L-erythro-4-Hydroxyglutamate + 2-Oxoglutarate <=> (4R)-4-Hydroxy-2-oxoglutarate + L-Glutamate (R05052, EC 2.6.1.1). Catalysed by aspartate aminotransferase: RB2501_02675, RB2501_02395.
L-erythro-4-Hydroxyglutamate => (4R)-4-Hydroxy-2-oxoglutarate. D-Aspartate + (4R)-4-Hydroxy-2-oxoglutarate <=> Oxaloacetate + L-erythro-4-Hydroxyglutamate (R05053, EC 2.6.1.21). Catalysed by D-alanine transaminase: RB2501_10712.
L-1-Pyrroline-3-hydroxy-5-carboxylate => L-erythro-4-Hydroxyglutamate. L-1-Pyrroline-3-hydroxy-5-carboxylate + NAD+ + 2 H2O <=> L-erythro-4-Hydroxyglutamate + NADH + H+ (R04444, EC 1.2.1.88). Catalysed by 1-pyrroline-5-carboxylate dehydrogenase: RB2501_02650.
L-1-Pyrroline-3-hydroxy-5-carboxylate => L-erythro-4-Hydroxyglutamate. L-1-Pyrroline-3-hydroxy-5-carboxylate + NADP+ + 2 H2O <=> L-erythro-4-Hydroxyglutamate + NADPH + H+ (R04445, EC 1.2.1.88). Catalysed by 1-pyrroline-5-carboxylate dehydrogenase: RB2501_02650.
Peptide => L-Proline. Peptide + H2O <=> L-Proline + Peptide (R00135, EC 3.4.11.5). Catalysed by proline iminopeptidase: RB2501_04430.

Name of this pathway: Arginine and proline metabolism - Robiginitalea biformata
KEGG pathway rbi00330
Class: Metabolism > Amino acid metabolism

Modules complete in this genome:
Proline biosynthesis, glutamate => proline (M00015)
Proline degradation, proline => glutamate (M00970)
Proline metabolism (M00972)
